Organism: Homo sapiens
Evidence: text mining, prediction, high-throughput screens or automatic expansion of pathway diagrams; not curated as such by hand

Text-mined or predicted regulation:
ESR1 (Estrogen receptor) induces transcription of [this gene product] [ExTRI; PMID 16861234]
FOS (Protein c-Fos) regulates transcription of [this gene product] [ENCODE-distal, ENCODE-proximal, PAZAR, DoRothEA confidence D; PMID 20139302]
HIF1A (Hypoxia-inducible factor 1-alpha) induces transcription of [this gene product] [ExTRI; PMID 24451260]
HNF4A (Hepatocyte nuclear factor 4-alpha) induces transcription of [this gene product] [ExTRI; PMID 17052457]
KLF1 (Krueppel-like factor 1) induces transcription of [this gene product] [ExTRI; PMID 23483889]
MYC (Myc proto-oncogene protein) induces transcription of [this gene product] [ENCODE-distal, ExTRI; PMID 22315222]
NR1I2 (Nuclear receptor subfamily 1 group I member 2) induces transcription of [this gene product] [ExTRI; PMID 19144646]
NR5A2 (Nuclear receptor subfamily 5 group A member 2) induces transcription of [this gene product] [ExTRI; PMID 21554248]
Transcription factors without a cited paper, each regulates transcription of [this gene product]: ARID3A, CEBPZ, CTCFL, CXXC4, FOXP2, IRF2, IRF3, MYNN, SIX5, SMAD5, SREBF1, ZHX1, ZNF207 [ReMap, DoRothEA confidence D]; BCL11A, CEBPB, E2F6, EP300, FOSL1, FOSL2, GATA2, HDAC2, HEY1, IRF1, JUN, JUNB, JUND, MAFF, MAFK, MAX, MEF2A, MEF2C, MXI1, NFKB1, PAX5, REST, SIN3A, SMARCC1, SPI1, STAT2, STAT3, TAL1, TBP, TCF4, USF1, USF2, YY1 [ENCODE-distal]; CEBPA, EGR1 [PAZAR, DoRothEA confidence D]; CTCF [ENCODE-proximal, PAZAR, DoRothEA confidence D]; E2F4 [ARACNe-GTEx, PAZAR, DoRothEA confidence D]; EBF1 [ENCODE-distal, ENCODE-proximal]; ETS1 [HOCOMOCO, PAZAR, DoRothEA confidence C]; NFYA, NFYB, PBX3, SP1, SP2, ZBTB7A [ENCODE-proximal]; STAT1, TFAP2C [ENCODE-distal, PAZAR, DoRothEA confidence D]

Target: PRMT1
Identifier: Q99873
Protein name: Protein arginine N-methyltransferase 1